# Protein biosynthesis > organelle machinery > plastidial ribosome > small ribosomal subunit proteome > component psPSRP3

Organism: Glycine max
Source: MapMan bin assignment (PLAZA 5.0)

Genes assigned to this bin (1):
- LOC100306266 (uncharacterized LOC100306266)

Identifier: 17.7.2.2.23
Parent bin: Protein biosynthesis > organelle machinery > plastidial ribosome > small ribosomal subunit proteome
